One subsystem of EMBL GEMs Sulfitobacter noctilucae NB 68, a genome-scale metabolic model of Sulfitobacter noctilucae NB 68: 5 reactions and 3 genes.
The model file names no subsystems; reactions are grouped by the subsystem or pathway that their identifiers have in BiGG, VMH, KEGG or MetaCyc, so a group may be only a fragment of its pathway.

1. Nicotinate-mononucleotide adenylyltransferase, EC 6.3.5.1
   ATP + Deamino-NAD+ + L-Glutamine + H2O => AMP + L-Glutamate + H+ + NAD+ + Diphosphate  (cytosol)
   Genes: WP_025050416.1

2. Nicotinamide ribonucleotide phosphohydrolase, EC 3.1.3.5
   H2O + NMN => Phosphate + N Ribosylnicotinamide C11H15N2O5  (cytosol)
   Genes: WP_025052974.1

3. Purine nucleoside phosphorylase, EC 2.4.2.1
   Phosphate + N Ribosylnicotinamide C11H15N2O5 <=> H+ + Nicotinamide + Alpha-D-Ribose 1-phosphate  (cytosol)
   Genes: WP_025052139.1

4. Nucleotide phosphatase, EC 2.4.2.1
   H+ + Nicotinate + Alpha-D-Ribose 1-phosphate => Phosphate + Nicotinate D-ribonucleoside  (cytosol)

5. Nicotinate D-ribonucleotide synthase (ATP), EC 2.7.1.173
   ATP + Nicotinate D-ribonucleoside => ADP + H+ + Nicotinate D-ribonucleotide  (cytosol)
   Genes: WP_025052974.1

Subsystem: NAD Metabolism